Transport, Inner Membrane in Henriciella litoralis DSM 22014
Subsystem of EMBL GEMs Henriciella litoralis DSM 22014, a genome-scale metabolic model of Henriciella litoralis DSM 22014. It holds 102 reactions and 22 genes.
The model file names no subsystems; reactions are grouped by the subsystem or pathway that their identifiers have in BiGG, VMH, KEGG or MetaCyc, so a group may be only a fragment of its pathway.

reaction | equation | compartment | EC | gene rule | PMID
2-Acyl-sn-glycero-3-phosphatidate (n-C12:0) transporter via facilitated diffusion (periplasm) | 2-dodecanoyl-sn-glycerol 3-phosphate [periplasm] -> 2-dodecanoyl-sn-glycerol 3-phosphate [cytosol] | several | - | - | -
2-Acyl-sn-glycero-3-phosphatidate (n-C14:0) transporter via facilitated diffusion (periplasm) | 2-tetradecanoyl-sn-glycerol 3-phosphate [periplasm] -> 2-tetradecanoyl-sn-glycerol 3-phosphate [cytosol] | several | - | - | -
2-Acyl-sn-glycero-3-phosphatidate (n-C14:1) transporter via facilitated diffusion (periplasm) | 2-tetradec-7-enoyl-sn-glycerol 3-phosphate [periplasm] -> 2-tetradec-7-enoyl-sn-glycerol 3-phosphate [cytosol] | several | - | - | -
2-Acyl-sn-glycero-3-phosphatidate (n-C16:0) transporter via facilitated diffusion (periplasm) | 2-hexadecanoyl-sn-glycerol 3-phosphate [periplasm] -> 2-hexadecanoyl-sn-glycerol 3-phosphate [cytosol] | several | - | - | -
2-Acyl-sn-glycero-3-phosphatidate (n-C16:1) transporter via facilitated diffusion (periplasm) | 2-hexadec-9-enoyl-sn-glycerol 3-phosphate [periplasm] -> 2-hexadec-9-enoyl-sn-glycerol 3-phosphate [cytosol] | several | - | - | -
2-Acyl-sn-glycero-3-phosphatidate (n-C18:0) transporter via facilitated diffusion (periplasm) | 2-octadecanoyl-sn-glycerol 3-phosphate [periplasm] -> 2-octadecanoyl-sn-glycerol 3-phosphate [cytosol] | several | - | - | -
2-Acyl-sn-glycero-3-phosphatidate (n-C18:1) transporter via facilitated diffusion (periplasm) | 2-octadec-11-enoyl-sn-glycerol 3-phosphate [periplasm] -> 2-octadec-11-enoyl-sn-glycerol 3-phosphate [cytosol] | several | - | - | -
2-Acyl-sn-glycero-3-phosphoethanolamine (n-C12:0) transporter via facilitated diffusion (periplasm) | 2-Acyl-sn-glycero-3-phosphoethanolamine (n-C12:0) [periplasm] -> 2-Acyl-sn-glycero-3-phosphoethanolamine (n-C12:0) [cytosol] | several | - | - | -
2-Acyl-sn-glycero-3-phosphoethanolamine (n-C14:0) transporter via facilitated diffusion (periplasm) | 2-Acyl-sn-glycero-3-phosphoethanolamine (n-C14:0) [periplasm] -> 2-Acyl-sn-glycero-3-phosphoethanolamine (n-C14:0) [cytosol] | several | - | - | -
2-Acyl-sn-glycero-3-phosphoethanolamine (n-C14:1) transporter via facilitated diffusion (periplasm) | 2-Acyl-sn-glycero-3-phosphoethanolamine (n-C14:1) [periplasm] -> 2-Acyl-sn-glycero-3-phosphoethanolamine (n-C14:1) [cytosol] | several | - | - | -
2-Acyl-sn-glycero-3-phosphoethanolamine (n-C16:0) transporter via facilitated diffusion (periplasm) | 2-Acyl-sn-glycero-3-phosphoethanolamine (n-C16:0) [periplasm] -> 2-Acyl-sn-glycero-3-phosphoethanolamine (n-C16:0) [cytosol] | several | - | - | -
2-Acyl-sn-glycero-3-phosphoethanolamine (n-C16:1) transporter via facilitated diffusion (periplasm) | 2-Acyl-sn-glycero-3-phosphoethanolamine (n-C16:1) [periplasm] -> 2-Acyl-sn-glycero-3-phosphoethanolamine (n-C16:1) [cytosol] | several | - | - | -
2-Acyl-sn-glycero-3-phosphoethanolamine (n-C18:0) transporter via facilitated diffusion (periplasm) | 2-Acyl-sn-glycero-3-phosphoethanolamine (n-C18:0) [periplasm] -> 2-Acyl-sn-glycero-3-phosphoethanolamine (n-C18:0) [cytosol] | several | - | - | -
2-Acyl-sn-glycero-3-phosphoethanolamine (n-C18:1) transporter via facilitated diffusion (periplasm) | 2-Acyl-sn-glycero-3-phosphoethanolamine (n-C18:1) [periplasm] -> 2-Acyl-sn-glycero-3-phosphoethanolamine (n-C18:1) [cytosol] | several | - | - | -
2-Acyl-sn-glycero-3-phosphoglycerol (n-C12:0) transporter via facilitated diffusion (periplasm) | 2-Acyl-sn-glycero-3-phosphoglycerol (n-C12:0) [periplasm] -> 2-Acyl-sn-glycero-3-phosphoglycerol (n-C12:0) [cytosol] | several | - | - | -
2-Acyl-sn-glycero-3-phosphoglycerol (n-C14:0) transporter via facilitated diffusion (periplasm) | 2-Acyl-sn-glycero-3-phosphoglycerol (n-C14:0) [periplasm] -> 2-Acyl-sn-glycero-3-phosphoglycerol (n-C14:0) [cytosol] | several | - | - | -
2-Acyl-sn-glycero-3-phosphoglycerol (n-C14:1) transporter via facilitated diffusion (periplasm) | 2-Acyl-sn-glycero-3-phosphoglycerol (n-C14:1) [periplasm] -> 2-Acyl-sn-glycero-3-phosphoglycerol (n-C14:1) [cytosol] | several | - | - | -
2-Acyl-sn-glycero-3-phosphoglycerol (n-C16:0) transporter via facilitated diffusion (periplasm) | 2-Acyl-sn-glycero-3-phosphoglycerol (n-C16:0) [periplasm] -> 2-Acyl-sn-glycero-3-phosphoglycerol (n-C16:0) [cytosol] | several | - | - | -
2-Acyl-sn-glycero-3-phosphoglycerol (n-C16:1) transporter via facilitated diffusion (periplasm) | 2-Acyl-sn-glycero-3-phosphoglycerol (n-C16:1) [periplasm] -> 2-Acyl-sn-glycero-3-phosphoglycerol (n-C16:1) [cytosol] | several | - | - | -
2-Acyl-sn-glycero-3-phosphoglycerol (n-C18:0) transporter via facilitated diffusion (periplasm) | 2-Acyl-sn-glycero-3-phosphoglycerol (n-C18:0) [periplasm] -> 2-Acyl-sn-glycero-3-phosphoglycerol (n-C18:0) [cytosol] | several | - | - | -
2-Acyl-sn-glycero-3-phosphoglycerol (n-C18:1) transporter via facilitated diffusion (periplasm) | 2-Acyl-sn-glycero-3-phosphoglycerol (n-C18:1) [periplasm] -> 2-Acyl-sn-glycero-3-phosphoglycerol (n-C18:1) [cytosol] | several | - | - | -
2DHGLCNkt tpp | H+ [periplasm] + 2-Dehydro-D-gluconate [periplasm] -> H+ [cytosol] + 2-Dehydro-D-gluconate [cytosol] | several | - | - | -
H+/Isovalerate symport (periplasm) | H+ [periplasm] + 3-Methylbutanoic acid [periplasm] -> H+ [cytosol] + 3-Methylbutanoic acid [cytosol] | several | - | WP_084419744.1 | -
Na+/Isovalerate symport (periplasm) | Sodium [periplasm] + 3-Methylbutanoic acid [periplasm] -> Sodium [cytosol] + 3-Methylbutanoic acid [cytosol] | several | - | WP_084419744.1 | -
4 hydroxyphenylacetate transport in via proton symport periplasm | H+ [periplasm] + 4-Hydroxyphenylacetate [periplasm] -> H+ [cytosol] + 4-Hydroxyphenylacetate [cytosol] | several | - | WP_084418385.1 or WP_084419886.1 | -
Acetate reversible transport via proton symport (periplasm) | Acetate [periplasm] + H+ [periplasm] <-> Acetate [cytosol] + H+ [cytosol] | several | - | WP_084419744.1 | -
Na+/Acetate symport (periplasm) | Acetate [periplasm] + Sodium [periplasm] <-> Acetate [cytosol] + Sodium [cytosol] | several | - | WP_084419744.1 | -
L-alanine transport in via sodium symport (periplasm) | L-Alanine [periplasm] + Sodium [periplasm] -> L-Alanine [cytosol] + Sodium [cytosol] | several | - | WP_084420548.1 | -
L-arabinose transport via proton symport (periplasm) | L-Arabinose [periplasm] + H+ [periplasm] <-> L-Arabinose [cytosol] + H+ [cytosol] | several | - | WP_084418615.1 | -
Arsenite transporter via sodium antiport (periplasm) | Arsenite [cytosol] + Sodium [periplasm] -> Sodium [cytosol] + Arsenite [periplasm] | several | - | WP_084418081.1 | -
L-aspartate transport in via proton symport (periplasm) | L-Aspartate [periplasm] + H+ [periplasm] -> L-Aspartate [cytosol] + H+ [cytosol] | several | - | WP_084421181.1 | -
Butanol transport via proton symport (periplasm) | H+ [periplasm] + Butanol [periplasm] <-> H+ [cytosol] + Butanol [cytosol] | several | - | - | -
Butyrate transport via proton symport, reversible (periplasm) | Butyrate (n-C4:0) [periplasm] + H+ [periplasm] <-> Butyrate (n-C4:0) [cytosol] + H+ [cytosol] | several | - | WP_084419744.1 | -
Butyrate transport via sodium symport (periplasm) | Butyrate (n-C4:0) [periplasm] + Sodium [periplasm] -> Butyrate (n-C4:0) [cytosol] + Sodium [cytosol] | several | - | WP_084419744.1 | -
Catechol transport via diffusion   periplasm | Catechol [periplasm] <-> Catechol [cytosol] | several | - | - | -
Choline transport via proton symport (periplasm) | Choline [periplasm] + H+ [periplasm] -> Choline [cytosol] + H+ [cytosol] | several | - | WP_084419346.1 | -
CO2 transporter via diffusion (periplasm) | CO2 [periplasm] <-> CO2 [cytosol] | several | - | none (spontaneous) | -
Conyferyl alcohol transport via diffusion   periplasm | Coniferol [periplasm] <-> Coniferol [cytosol] | several | - | - | -
L-cysteine export via facilitated transport | L-Cysteine [cytosol] -> L-Cysteine [periplasm] | several | - | WP_084421081.1 | -
D-alanine transport in via proton symport (periplasm) | D-Alanine [periplasm] + H+ [periplasm] -> D-Alanine [cytosol] + H+ [cytosol] | several | - | - | -
Ethanol reversible transport via diffusion (periplasm) | Ethanol [periplasm] <-> Ethanol [cytosol] | several | - | none (spontaneous) | -
Fatty-acid--CoA ligase (isobutanoate transport via vectoral Co-A coupling) | ATP [cytosol] + Coenzyme A [cytosol] + H+ [periplasm] + Isobutyrate [periplasm] -> AMP [cytosol] + H+ [cytosol] + Diphosphate [cytosol] + Isobutyryl-CoA [cytosol] | several | - | - | -
Iron (II) transport via ABC system (GTP) (periplasm) | GTP [cytosol] + H2O [cytosol] + Fe2+ [periplasm] -> Fe2+ [cytosol] + GDP [cytosol] + H+ [cytosol] + Phosphate [cytosol] | several | - | WP_084419216.1 | -
Iron (III) transport via ABC system (GTP) (periplasm) | GTP [cytosol] + H2O [cytosol] + Fe3+ [periplasm] -> Fe3+ [cytosol] + GDP [cytosol] + H+ [cytosol] + Phosphate [cytosol] | several | - | WP_084419216.1 | -
Enterochelin transport (secretion) | Enterochelin [cytosol] + H+ [periplasm] -> H+ [cytosol] + Enterochelin [periplasm] | several | - | - | -
D-galacturonate transport via proton symport, reversible (periplasm) | D-Galacturonate [periplasm] + H+ [periplasm] <-> D-Galacturonate [cytosol] + H+ [cytosol] | several | - | WP_084421463.1 | -
D-gluconate transport via proton symport, reversible (periplasm) | D-Gluconate [periplasm] + H+ [periplasm] <-> D-Gluconate [cytosol] + H+ [cytosol] | several | - | - | -
D-glucose transport in via proton symport (periplasm) | D-Glucose [periplasm] + H+ [periplasm] -> D-Glucose [cytosol] + H+ [cytosol] | several | - | WP_084418615.1 | -
D-glucuronate transport via proton symport, reversible (periplasm) | D-Glucuronate [periplasm] + H+ [periplasm] <-> D-Glucuronate [cytosol] + H+ [cytosol] | several | - | WP_084421463.1 | -
L-glutamate transport via proton symport, reversible (periplasm) | L-Glutamate [periplasm] + H+ [periplasm] <-> L-Glutamate [cytosol] + H+ [cytosol] | several | - | WP_084421181.1 | -
Glycerol transport via channel (periplasm) | Glycerol [cytosol] <-> Glycerol [periplasm] | several | - | none (spontaneous) | -
Glycine transport in via sodium symport (periplasm) | Glycine [periplasm] + Sodium [periplasm] -> Glycine [cytosol] + Sodium [cytosol] | several | - | WP_084420548.1 | -
Bicarbonate transport (Na/HCO3 cotransport periplasme) | Sodium [periplasm] + Bicarbonate [periplasm] -> Bicarbonate [cytosol] + Sodium [cytosol] | several | - | WP_084421869.1 | -
H2O transport via diffusion (periplasm) | H2O [periplasm] <-> H2O [cytosol] | several | - | WP_084418231.1 (can also be spontaneous) | -
Hydrogen transport diffusion (periplasm) | H2 [periplasm] <-> H2 [cytosol] | several | - | none (spontaneous) | -
Indole transport via proton symport, irreversible (periplasm) | H+ [cytosol] + Indole [cytosol] -> H+ [periplasm] + Indole [periplasm] | several | - | WP_084419668.1 or (WP_084419667.1 and WP_084419668.1) or (WP_084419256.1 and WP_084419667.1 and WP_084419668.1) | -
KDO(2)-lipid IV A transport via ABC system (periplasm) | ATP [cytosol] + H2O [cytosol] + KDO(2)-lipid IV(A) [cytosol] -> ADP [cytosol] + H+ [cytosol] + Phosphate [cytosol] + KDO(2)-lipid IV(A) [periplasm] | several | - | WP_084418647.1 or WP_084418747.1 | -
L-alanyl-D-glutamate transport in via proton symport (periplasm) | L-alanine-D-glutamate [periplasm] + H+ [periplasm] -> L-alanine-D-glutamate [cytosol] + H+ [cytosol] | several | - | WP_084418659.1 | -
L-alanyl-L-glutamate transport in via proton symport (periplasm) | L-alanine-L-glutamate [periplasm] + H+ [periplasm] -> L-alanine-L-glutamate [cytosol] + H+ [cytosol] | several | - | WP_084418659.1 | -
Methanol reversible transport via diffusion (periplasm) | Methanol [periplasm] <-> Methanol [cytosol] | several | - | none (spontaneous) | -
Oxalate:Formate antiporter (periplasm) | Formate [cytosol] + Oxalate [periplasm] <-> Oxalate [cytosol] + Formate [periplasm] | several | - | - | -
Phosphatidate transport via ABC system (n-C12:0, periplasm) | ATP [cytosol] + H2O [cytosol] + 1,2-didodecanoyl-sn-glycerol 3-phosphate [cytosol] -> ADP [cytosol] + H+ [cytosol] + Phosphate [cytosol] + 1,2-didodecanoyl-sn-glycerol 3-phosphate [periplasm] | several | - | WP_084418647.1 or WP_084418747.1 | -
Phosphatidate transport via ABC system (n-C14:0, periplasm) | ATP [cytosol] + H2O [cytosol] + 1,2-ditetradecanoyl-sn-glycerol 3-phosphate [cytosol] -> ADP [cytosol] + H+ [cytosol] + Phosphate [cytosol] + 1,2-ditetradecanoyl-sn-glycerol 3-phosphate [periplasm] | several | - | WP_084418647.1 or WP_084418747.1 | -
Phosphatidate transport via ABC system (n-C14:1, periplasm) | ATP [cytosol] + H2O [cytosol] + 1,2-ditetradec-7-enoyl-sn-glycerol 3-phosphate [cytosol] -> ADP [cytosol] + H+ [cytosol] + Phosphate [cytosol] + 1,2-ditetradec-7-enoyl-sn-glycerol 3-phosphate [periplasm] | several | - | WP_084418647.1 or WP_084418747.1 | -
Phosphatidate transport via ABC system (n-C16:0, periplasm) | ATP [cytosol] + H2O [cytosol] + 1,2-dihexadecanoyl-sn-glycerol 3-phosphate [cytosol] -> ADP [cytosol] + H+ [cytosol] + Phosphate [cytosol] + 1,2-dihexadecanoyl-sn-glycerol 3-phosphate [periplasm] | several | - | WP_084418647.1 or WP_084418747.1 | -
Phosphatidate transport via ABC system (n-C16:1, periplasm) | ATP [cytosol] + H2O [cytosol] + 1,2-dihexadec-9-enoyl-sn-glycerol 3-phosphate [cytosol] -> ADP [cytosol] + H+ [cytosol] + Phosphate [cytosol] + 1,2-dihexadec-9-enoyl-sn-glycerol 3-phosphate [periplasm] | several | - | WP_084418647.1 or WP_084418747.1 | -
Phosphatidate transport via ABC system (n-C18:0, periplasm) | ATP [cytosol] + H2O [cytosol] + 1,2-dioctadecanoyl-sn-glycerol 3-phosphate [cytosol] -> ADP [cytosol] + H+ [cytosol] + Phosphate [cytosol] + 1,2-dioctadecanoyl-sn-glycerol 3-phosphate [periplasm] | several | - | WP_084418647.1 or WP_084418747.1 | -
Phosphatidate transport via ABC system (n-C18:1, periplasm) | ATP [cytosol] + H2O [cytosol] + 1,2-dioctadec-11-enoyl-sn-glycerol 3-phosphate [cytosol] -> ADP [cytosol] + H+ [cytosol] + Phosphate [cytosol] + 1,2-dioctadec-11-enoyl-sn-glycerol 3-phosphate [periplasm] | several | - | WP_084418647.1 or WP_084418747.1 | -
Phosphatidylethanolamine transport via ABC system (n-C12:0, periplasm) | ATP [cytosol] + H2O [cytosol] + Phosphatidylethanolamine (didodecanoyl, n-C12:0) [cytosol] -> ADP [cytosol] + H+ [cytosol] + Phosphate [cytosol] + Phosphatidylethanolamine (didodecanoyl, n-C12:0) [periplasm] | several | - | WP_084418647.1 or WP_084418747.1 | -
Phosphatidylethanolamine transport via ABC system (n-C14:0, periplasm) | ATP [cytosol] + H2O [cytosol] + Phosphatidylethanolamine (ditetradecanoyl, n-C14:0) [cytosol] -> ADP [cytosol] + H+ [cytosol] + Phosphate [cytosol] + Phosphatidylethanolamine (ditetradecanoyl, n-C14:0) [periplasm] | several | - | WP_084418647.1 or WP_084418747.1 | -
Phosphatidylethanolamine transport via ABC system (n-C14:1, periplasm) | ATP [cytosol] + H2O [cytosol] + Phosphatidylethanolamine (ditetradec-7-enoyl, n-C14:1) [cytosol] -> ADP [cytosol] + H+ [cytosol] + Phosphate [cytosol] + Phosphatidylethanolamine (ditetradec-7-enoyl, n-C14:1) [periplasm] | several | - | WP_084418647.1 or WP_084418747.1 | -
Phosphatidylethanolamine transport via ABC system (n-C16:0, periplasm) | ATP [cytosol] + H2O [cytosol] + Phosphatidylethanolamine (dihexadecanoyl, n-C16:0) [cytosol] -> ADP [cytosol] + H+ [cytosol] + Phosphate [cytosol] + Phosphatidylethanolamine (dihexadecanoyl, n-C16:0) [periplasm] | several | - | WP_084418647.1 or WP_084418747.1 | -
Phosphatidylethanolamine transport via ABC system (n-C16:1, periplasm) | ATP [cytosol] + H2O [cytosol] + Phosphatidylethanolamine (dihexadec-9enoyl, n-C16:1) [cytosol] -> ADP [cytosol] + H+ [cytosol] + Phosphate [cytosol] + Phosphatidylethanolamine (dihexadec-9enoyl, n-C16:1) [periplasm] | several | - | WP_084418647.1 or WP_084418747.1 | -
Phosphatidylethanolamine transport via ABC system (n-C18:0, periplasm) | ATP [cytosol] + H2O [cytosol] + Phosphatidylethanolamine (dioctadecanoyl, n-C18:0) [cytosol] -> ADP [cytosol] + H+ [cytosol] + Phosphate [cytosol] + Phosphatidylethanolamine (dioctadecanoyl, n-C18:0) [periplasm] | several | - | WP_084418647.1 or WP_084418747.1 | -
Phosphatidylethanolamine transport via ABC system (n-C18:1, periplasm) | ATP [cytosol] + H2O [cytosol] + Phosphatidylethanolamine (dioctadec-11-enoyl, n-C18:1) [cytosol] -> ADP [cytosol] + H+ [cytosol] + Phosphate [cytosol] + Phosphatidylethanolamine (dioctadec-11-enoyl, n-C18:1) [periplasm] | several | - | WP_084418647.1 or WP_084418747.1 | -
Phosphatidylglycerol transport via ABC system (n-C12:0, periplasm) | ATP [cytosol] + H2O [cytosol] + Phosphatidylglycerol (didodecanoyl, n-C12:0) [cytosol] -> ADP [cytosol] + H+ [cytosol] + Phosphate [cytosol] + Phosphatidylglycerol (didodecanoyl, n-C12:0) [periplasm] | several | - | WP_084418647.1 or WP_084418747.1 | -
Phosphatidylglycerol transport via ABC system (n-C14:0, periplasm) | ATP [cytosol] + H2O [cytosol] + Phosphatidylglycerol (ditetradecanoyl, n-C14:0) [cytosol] -> ADP [cytosol] + H+ [cytosol] + Phosphate [cytosol] + Phosphatidylglycerol (ditetradecanoyl, n-C14:0) [periplasm] | several | - | WP_084418647.1 or WP_084418747.1 | -
Phosphatidylglycerol transport via ABC system (n-C14:1, periplasm) | ATP [cytosol] + H2O [cytosol] + Phosphatidylglycerol (ditetradec-7-enoyl, n-C14:1) [cytosol] -> ADP [cytosol] + H+ [cytosol] + Phosphate [cytosol] + Phosphatidylglycerol (ditetradec-7-enoyl, n-C14:1) [periplasm] | several | - | WP_084418647.1 or WP_084418747.1 | -
Phosphatidylglycerol transport via ABC system (n-C16:0, periplasm) | ATP [cytosol] + H2O [cytosol] + Phosphatidylglycerol (dihexadecanoyl, n-C16:0) [cytosol] -> ADP [cytosol] + H+ [cytosol] + Phosphate [cytosol] + Phosphatidylglycerol (dihexadecanoyl, n-C16:0) [periplasm] | several | - | WP_084418647.1 or WP_084418747.1 | -
Phosphatidylglycerol transport via ABC system (n-C16:1, periplasm) | ATP [cytosol] + H2O [cytosol] + Phosphatidylglycerol (dihexadec-9-enoyl, n-C16:1) [cytosol] -> ADP [cytosol] + H+ [cytosol] + Phosphate [cytosol] + Phosphatidylglycerol (dihexadec-9-enoyl, n-C16:1) [periplasm] | several | - | WP_084418647.1 or WP_084418747.1 | -
Phosphatidylglycerol transport via ABC system (n-C18:0, periplasm) | ATP [cytosol] + H2O [cytosol] + Phosphatidylglycerol (dioctadecanoyl, n-C18:0) [cytosol] -> ADP [cytosol] + H+ [cytosol] + Phosphate [cytosol] + Phosphatidylglycerol (dioctadecanoyl, n-C18:0) [periplasm] | several | - | WP_084418647.1 or WP_084418747.1 | -
Phosphatidylglycerol transport via ABC system (n-C18:1, periplasm) | ATP [cytosol] + H2O [cytosol] + Phosphatidylglycerol (dioctadec-11-enoyl, n-C18:1) [cytosol] -> ADP [cytosol] + H+ [cytosol] + Phosphate [cytosol] + Phosphatidylglycerol (dioctadec-11-enoyl, n-C18:1) [periplasm] | several | - | WP_084418647.1 or WP_084418747.1 | -
Phosphatidylglycerophosphate transport via ABC system (n-C12:0, periplasm) | ATP [cytosol] + H2O [cytosol] + Phosphatidylglycerophosphate (didodecanoyl, n-C12:0) [cytosol] -> ADP [cytosol] + H+ [cytosol] + Phosphate [cytosol] + Phosphatidylglycerophosphate (didodecanoyl, n-C12:0) [periplasm] | several | - | WP_084418647.1 or WP_084418747.1 | -
Phosphatidylglycerophosphate transport via ABC system (n-C14:0, periplasm) | ATP [cytosol] + H2O [cytosol] + Phosphatidylglycerophosphate (ditetradecanoyl, n-C14:0) [cytosol] -> ADP [cytosol] + H+ [cytosol] + Phosphate [cytosol] + Phosphatidylglycerophosphate (ditetradecanoyl, n-C14:0) [periplasm] | several | - | WP_084418647.1 or WP_084418747.1 | -
Phosphatidylglycerophosphate transport via ABC system (n-C14:1, periplasm) | ATP [cytosol] + H2O [cytosol] + Phosphatidylglycerophosphate (ditetradec-7-enoyl, n-C14:1) [cytosol] -> ADP [cytosol] + H+ [cytosol] + Phosphate [cytosol] + Phosphatidylglycerophosphate (ditetradec-7-enoyl, n-C14:1) [periplasm] | several | - | WP_084418647.1 or WP_084418747.1 | -
Phosphatidylglycerophosphate transport via ABC system (n-C16:0, periplasm) | ATP [cytosol] + H2O [cytosol] + Phosphatidylglycerophosphate (dihexadecanoyl, n-C16:0) [cytosol] -> ADP [cytosol] + H+ [cytosol] + Phosphate [cytosol] + Phosphatidylglycerophosphate (dihexadecanoyl, n-C16:0) [periplasm] | several | - | WP_084418647.1 or WP_084418747.1 | -
Phosphatidylglycerophosphate transport via ABC system (n-C16:1, periplasm) | ATP [cytosol] + H2O [cytosol] + Phosphatidylglycerophosphate (dihexadec-9-enoyl, n-C16:1) [cytosol] -> ADP [cytosol] + H+ [cytosol] + Phosphate [cytosol] + Phosphatidylglycerophosphate (dihexadec-9-enoyl, n-C16:1) [periplasm] | several | - | WP_084418647.1 or WP_084418747.1 | -
Phosphatidylglycerophosphate transport via ABC system (n-C18:0, periplasm) | ATP [cytosol] + H2O [cytosol] + Phosphatidylglycerophosphate (dioctadecanoyl, n-C18:0) [cytosol] -> ADP [cytosol] + H+ [cytosol] + Phosphate [cytosol] + Phosphatidylglycerophosphate (dioctadecanoyl, n-C18:0) [periplasm] | several | - | WP_084418647.1 or WP_084418747.1 | -
Phosphatidylglycerophosphate transport via ABC system (n-C18:1, periplasm) | ATP [cytosol] + H2O [cytosol] + Phosphatidylglycerophosphate (dioctadec-11-enoyl, n-C18:1) [cytosol] -> ADP [cytosol] + H+ [cytosol] + Phosphate [cytosol] + Phosphatidylglycerophosphate (dioctadec-11-enoyl, n-C18:1) [periplasm] | several | - | WP_084418647.1 or WP_084418747.1 | -
Inorganic diphosphatase (one proton translocation) (periplasm) | H2O [cytosol] + Diphosphate [cytosol] -> 2 Phosphate [cytosol] + H+ [periplasm] | several | 3.6.1.1 | WP_084419037.1 | -
H+/Propionate symporter (periplasm) | H+ [periplasm] + Propionate (n-C3:0) [periplasm] -> H+ [cytosol] + Propionate (n-C3:0) [cytosol] | several | - | WP_084419744.1 | -
Na+/Propionate symporter (periplasm) | Sodium [periplasm] + Propionate (n-C3:0) [periplasm] -> Sodium [cytosol] + Propionate (n-C3:0) [cytosol] | several | - | WP_084419744.1 or WP_084421281.1 | -
L-Prolinylglycine (Pro-Gly) transport via ABC system (periplasm) | ATP [cytosol] + H2O [cytosol] + L-Prolinylglycine [periplasm] -> ADP [cytosol] + H+ [cytosol] + Phosphate [cytosol] + L-Prolinylglycine [cytosol] | several | - | - | -
L-proline reversible transport via proton symport (periplasm) | H+ [periplasm] + L-Proline [periplasm] <-> H+ [cytosol] + L-Proline [cytosol] | several | - | - | -
Na+/Proline-L symporter (periplasm) | Sodium [periplasm] + L-Proline [periplasm] -> Sodium [cytosol] + L-Proline [cytosol] | several | - | WP_084421281.1 | -
Pyruvate reversible transport via proton symport (periplasm) | H+ [periplasm] + Pyruvate [periplasm] <-> H+ [cytosol] + Pyruvate [cytosol] | several | - | WP_084419744.1 | -
Pyruvate transport via sodium symport | Sodium [periplasm] + Pyruvate [periplasm] -> Sodium [cytosol] + Pyruvate [cytosol] | several | - | WP_084419744.1 | -
D Tartrate facilitated transport periplasm | D-tartrate [periplasm] <-> D-tartrate [cytosol] | several | - | - | -
Taurine transport via ABC system (periplasm) | ATP [cytosol] + H2O [cytosol] + Taurine [periplasm] -> ADP [cytosol] + H+ [cytosol] + Phosphate [cytosol] + Taurine [cytosol] | several | 3.6.3.36 | - | -
Vanillinproton symport transport | H+ [periplasm] + Vanillin [periplasm] <-> H+ [cytosol] + Vanillin [cytosol] | several | - | WP_084421652.1 | -
Arsenate reversible transport via symport (periplasm) | H+ [periplasm] + Arsenate [periplasm] <-> Arsenate [cytosol] + H+ [cytosol] | several | - | - | -
Arsenate transporter via sodium antiport (periplasm) | Arsenate [cytosol] + Sodium [periplasm] -> Sodium [cytosol] + Arsenate [periplasm] | several | - | WP_084418081.1 | -

Genes: WP_084419744.1, WP_084418385.1, WP_084419886.1, WP_084420548.1, WP_084418615.1, WP_084418081.1, WP_084421181.1, WP_084419346.1, WP_084421081.1, WP_084419216.1, WP_084421463.1, WP_084421869.1, WP_084418231.1, WP_084419668.1, WP_084419667.1, WP_084419256.1, WP_084418647.1, WP_084418747.1, WP_084418659.1, WP_084419037.1, WP_084421281.1, WP_084421652.1